# Homologous recombination - Hymenobacter qilianensis
KEGG pathway hqi03440
Organism: Hymenobacter qilianensis (Prokaryotes > Bacteria > Bacteroidota > Hymenobacter)
The steps and any description are KEGG's general ones. This genome's genes are matched to them by orthology.
Class: Genetic Information Processing > Replication and repair

Homologous recombination (HR) is essential for the accurate repair of DNA double-strand breaks (DSBs), potentially lethal lesions. HR takes place in the late S-G2 phase of the cell cycle and involves the generation of a single-stranded region of DNA, followed by strand invasion, formation of a Holliday junction, DNA synthesis using the intact strand as a template, branch migration and resolution. It is investigated that RecA/Rad51 family proteins play a central role. The breast cancer susceptibility protein Brca2 and the RecQ helicase BLM (Bloom syndrome mutated) are tumor suppressors that maintain genome integrity, at least in part, through HR.

## Genes
* H9L05_04810: single-stranded DNA-binding protein [K03111]
* H9L05_07145: DNA replication/repair protein RecF [K03629]
* recO (H9L05_04135): DNA repair protein RecO [K03584]
* recR (H9L05_01590): recombination protein RecR [K06187]
* recA (H9L05_10730): recombinase RecA [K03553]
* polA (H9L05_05605): DNA polymerase I [K02335; EC 2.7.7.7]
* ruvA (H9L05_09610): Holliday junction branch migration protein RuvA [K03550]
* ruvB (H9L05_10880): Holliday junction branch migration DNA helicase RuvB [K03551; EC 5.6.2.4]
* dnaE (H9L05_11355): DNA polymerase III subunit alpha [K02337; EC 2.7.7.7]
* dnaN (H9L05_20005): DNA polymerase III subunit beta [K02338; EC 2.7.7.7]
* holA (H9L05_17650): DNA polymerase III subunit delta [K02340; EC 2.7.7.7]
* H9L05_10975: DNA polymerase III subunit delta [K02341; EC 2.7.7.7]
* H9L05_17810: GIY-YIG nuclease family protein [K02342; EC 2.7.7.7]
* priA (H9L05_12160): primosomal protein N' [K04066; EC 5.6.2.4]
